A KEGG organism pathway
Organism: Capnocytophaga canis (Prokaryotes > Bacteria > Bacteroidota > Capnocytophaga)
Derived from the reference map by orthology, which does not show that the pathway is active here.
Only part of this genome's gene assignments is listed here.

[Genes]
rpoN (ACF3OB_07360): RNA polymerase sigma-54 factor [K03092]

This pathway is Flagellar assembly - Capnocytophaga canis.
KEGG pathway cacs02040
Class: Cellular Processes > Cell motility
